One subsystem of EMBL GEMs Hydrogenibacillus schlegelii MA 48, a genome-scale metabolic model of Hydrogenibacillus schlegelii MA 48: 13 reactions and 16 genes.
The model file names no subsystems; reactions are grouped by the subsystem or pathway that their identifiers have in BiGG, VMH, KEGG or MetaCyc, so a group may be only a fragment of its pathway.

reaction | equation | compartment | EC | gene rule | PMID
Aspartate kinase | L-Aspartate + ATP ⇌ 4-Phospho-L-aspartate + ADP | cytosol | 2.7.2.4 | WP_066197877.1 or WP_066202418.1 or WP_066203710.1 | -
Aspartate-semialdehyde dehydrogenase | L-Aspartate 4-semialdehyde + NADP+ + Phosphate ⇌ 4-Phospho-L-aspartate + H+ + NADPH | cytosol | 1.2.1.11 | WP_066202415.1 | -
Homoserine dehydrogenase (NADPH) | L-Homoserine + NADP+ ⇌ L-Aspartate 4-semialdehyde + H+ + NADPH | cytosol | 1.1.1.3 | WP_066201512.1 | -
Dihydrodipicolinate synthase | L-Aspartate 4-semialdehyde + Pyruvate → 2,3-Dihydrodipicolinate + H+ + 2 H2O | cytosol | - | WP_066198376.1 or WP_066202420.1 or WP_066203692.1 | -
Dihydrodipicolinate reductase (NADPH) | 2,3-Dihydrodipicolinate + H+ + NADPH → NADP+ + 2,3,4,5-Tetrahydrodipicolinate | cytosol | 1.3.1.26 | WP_066202549.1 | -
Tetrahydrodipicolinate succinylase | H2O + Succinyl-CoA + 2,3,4,5-Tetrahydrodipicolinate → CoA + N-Succinyl-2-L-amino-6-oxoheptanedioate | cytosol | 2.3.1.117 | - | -
Succinyldiaminopimelate transaminase | 2-Oxoglutarate + N-Succinyl-LL-2,6-diaminoheptanedioate ⇌ L-Glutamate + N-Succinyl-2-L-amino-6-oxoheptanedioate | cytosol | 2.6.1.17 | WP_066198930.1 or WP_066200769.1 | -
Homoserine kinase | ATP + L-Homoserine → ADP + H+ + O-Phospho-L-homoserine | cytosol | 2.7.1.39 | WP_082910433.1 | -
Threonine synthase | H2O + O-Phospho-L-homoserine → Phosphate + L-Threonine | cytosol | 4.2.3.1 | WP_066198497.1 | -
Succinyl-diaminopimelate desuccinylase | H2O + N-Succinyl-LL-2,6-diaminoheptanedioate → LL-2,6-Diaminoheptanedioate + Succinate | cytosol | 3.5.1.18 | - | -
Diaminopimelate epimerase | LL-2,6-Diaminoheptanedioate ⇌ Meso-2,6-Diaminoheptanedioate | cytosol | 5.1.1.7 | WP_066200904.1 | -
Diaminopimelate decarboxylase | Meso-2,6-Diaminoheptanedioate + H+ → CO2 + L-Lysine | cytosol | 4.1.1.20 | WP_066203903.1 | -
Lysine decarboxylase | H+ + L-Lysine → 1,5-Diaminopentane + CO2 | cytosol | 4.1.1.18 | WP_066201319.1 | -

Subsystem: Threonine and Lysine Metabolism